Organism: Actinobacillus suis ATCC 33415, genome GCF_000739435.1 (Gammaproteobacteria); 1 of 5 orthologous groups of one pathway present.

- Lpd, Dihydrolipoyl dehydrogenase (COG1249; EC 1.8.1.4): ASU1_RS00645 (WP_014990944.1, 456 aa), ASU1_RS00815 (WP_014990972.1, 447 aa), ASU1_RS02890 (WP_014991370.1, 474 aa)
Not found in this genome: GcvP1 (COG0403), GcvP2 (COG1003), GcvT (COG0404), GcvH (COG0509)

Pathway or system: Glycine cleavage.
